L-lysine biosynthesis via DAP pathway in Aliidiomarina shirensis

Class: Amino-acid biosynthesis. Proteins placed by automatic annotation (unreviewed entries).

Sub-pathway: (S)-tetrahydrodipicolinate from L-aspartate
Step 1 of 4: aspartate kinase (EC 2.7.2.4). Genes: CWE13_00650 (A0A432WWP0)
  L-aspartate + ATP = 4-phospho-L-aspartate + ADP [RHEA:23776]
Step 1 of 4: aspartate kinase (EC 2.7.2.4); homoserine dehydrogenase (EC 1.1.1.3). Genes: CWE13_09085 (A0A432WT84)
  L-aspartate + ATP = 4-phospho-L-aspartate + ADP [RHEA:23776]
  L-homoserine + NADP(+) = L-aspartate 4-semialdehyde + NADPH + H(+) [RHEA:15761]
  L-homoserine + NAD(+) = L-aspartate 4-semialdehyde + NADH + H(+) [RHEA:15757]
Step 2 of 4: aspartate-semialdehyde dehydrogenase (EC 1.2.1.11). Genes: asd (CWE13_03980, A0A432WYC0)
  L-aspartate 4-semialdehyde + phosphate + NADP(+) = 4-phospho-L-aspartate + NADPH + H(+) [RHEA:24284]
Step 3 of 4: 4-hydroxy-tetrahydrodipicolinate synthase (EC 4.3.3.7). Genes: dapA (CWE13_02430, A0A432WXK6)
  L-aspartate 4-semialdehyde + pyruvate = (2S,4S)-4-hydroxy-2,3,4,5-tetrahydrodipicolinate + H2O + H(+) [RHEA:34171]
Step 4 of 4: 4-hydroxy-tetrahydrodipicolinate reductase (EC 1.17.1.8). Genes: dapB (CWE13_03705, A0A432WYH4)
  (S)-2,3,4,5-tetrahydrodipicolinate + NAD(+) + H2O = (2S,4S)-4-hydroxy-2,3,4,5-tetrahydrodipicolinate + NADH + H(+) [RHEA:35323]
  (S)-2,3,4,5-tetrahydrodipicolinate + NADP(+) + H2O = (2S,4S)-4-hydroxy-2,3,4,5-tetrahydrodipicolinate + NADPH + H(+) [RHEA:35331]

Sub-pathway: LL-2,6-diaminopimelate from (S)-tetrahydrodipicolinate (succinylase route)
Step 1 of 3: 2,3,4,5-tetrahydropyridine-2,6-dicarboxylate N-succinyltransferase (EC 2.3.1.117). Genes: dapD (CWE13_00675, A0A432WWR4)
  (S)-2,3,4,5-tetrahydrodipicolinate + succinyl-CoA + H2O = (S)-2-succinylamino-6-oxoheptanedioate + CoA [RHEA:17325]
Step 3 of 3: succinyl-diaminopimelate desuccinylase (EC 3.5.1.18). Genes: dapE (CWE13_02405, A0A432WXL8)
  N-succinyl-(2S,6S)-2,6-diaminopimelate + H2O = (2S,6S)-2,6-diaminopimelate + succinate [RHEA:22608]

Sub-pathway: DL-2,6-diaminopimelate from LL-2,6-diaminopimelate
Step 1 of 1: diaminopimelate epimerase (EC 5.1.1.7). Genes: dapF (CWE13_09220, A0A432WTD7)
  (2S,6S)-2,6-diaminopimelate = meso-2,6-diaminopimelate [RHEA:15393]

Sub-pathway: L-lysine from DL-2,6-diaminopimelate
Step 1 of 1: diaminopimelate decarboxylase (EC 4.1.1.20). Genes: lysA (CWE13_09225, A0A432WTB0)
  meso-2,6-diaminopimelate + H(+) = L-lysine + CO2 [RHEA:15101]
